A KEGG organism pathway
Organism: Kordia antarctica (Prokaryotes > Bacteria > Bacteroidota > Kordia)
Genes are placed on KEGG's reference pathway by orthology. The organism may not use every step.

Genes:
* ppiB_1 (IMCC3317_05480): putative peptidyl-prolyl cis-trans isomerase [K03767; EC 5.2.1.8]
* IMCC3317_44810: Putative bifunctional phosphatase/peptidyl-prolyl cis-trans isomerase [K03767; EC 5.2.1.8]

The pathway described above: Viral life cycle - HIV-1 - Kordia antarctica
KEGG pathway kan03250
Class: Genetic Information Processing > Information processing in viruses
